Peptidoglycan biosynthesis in Flavobacterium salmonis

Class: Cell wall biogenesis. Proteins placed by automatic annotation (unreviewed entries).

Member: D-alanine--D-alanine ligase (EC 6.3.2.4). Genes: ddl (FLAT13_04065, A0A6V6Z8T3)
  2 D-alanine + ATP = D-alanyl-D-alanine + ADP + phosphate + H(+) [RHEA:11224]
Member: UDP-N-acetylmuramate dehydrogenase (EC 1.3.1.98). Genes: murB (FLAT13_04319, A0A6V6ZA59)
  UDP-N-acetyl-alpha-D-muramate + NADP(+) = UDP-N-acetyl-3-O-(1-carboxyvinyl)-alpha-D-glucosamine + NADPH + H(+) [RHEA:12248]
Member: glutamate racemase (EC 5.1.1.3). Genes: murI (FLAT13_01321, A0A6V6YTT8)
  L-glutamate = D-glutamate [RHEA:12813]
Member: UDP-N-acetylmuramoyl-L-alanine--D-glutamate ligase (EC 6.3.2.9). Genes: murD (FLAT13_01182, A0A6V6YV14)
  UDP-N-acetyl-alpha-D-muramoyl-L-alanine + D-glutamate + ATP = UDP-N-acetyl-alpha-D-muramoyl-L-alanyl-D-glutamate + ADP + phosphate + H(+) [RHEA:16429]
Member: UDP-N-acetylglucosamine 1-carboxyvinyltransferase (EC 2.5.1.7). Genes: murA (FLAT13_02524, A0A6V6YZW0)
  phosphoenolpyruvate + UDP-N-acetyl-alpha-D-glucosamine = UDP-N-acetyl-3-O-(1-carboxyvinyl)-alpha-D-glucosamine + phosphate [RHEA:18681]
Member: UDP-N-acetylmuramate--L-alanine ligase (EC 6.3.2.8). Genes: murC (FLAT13_01179, A0A6V6YSN0)
  UDP-N-acetyl-alpha-D-muramate + L-alanine + ATP = UDP-N-acetyl-alpha-D-muramoyl-L-alanine + ADP + phosphate + H(+) [RHEA:23372]
Member: UDP-N-acetylmuramoyl-L-alanyl-D-glutamate--2,6-diaminopimelate ligase (EC 6.3.2.13). Genes: murE (FLAT13_01184, A0A6V6YTB4)
  UDP-N-acetyl-alpha-D-muramoyl-L-alanyl-D-glutamate + meso-2,6-diaminopimelate + ATP = UDP-N-acetyl-alpha-D-muramoyl-L-alanyl-gamma-D-glutamyl-meso-2,6-diaminopimelate + ADP + phosphate + H(+) [RHEA:23676]
Member: peptidoglycan glycosyltransferase (EC 2.4.99.28). Genes: mtgA (FLAT13_01671, A0A6V6YV30)
  [GlcNAc-(1->4)-Mur2Ac(oyl-L-Ala-gamma-D-Glu-L-Lys-D-Ala-D-Ala)](n)-di-trans,octa-cis-undecaprenyl diphosphate + beta-D-GlcNAc-(1->4)-Mur2Ac(oyl-L-Ala-gamma-D-Glu-L-Lys-D-Ala-D-Ala)-di-trans,octa-cis-undecaprenyl diphosphate = [GlcNAc-(1->4)-Mur2Ac(oyl-L-Ala-gamma-D-Glu-L-Lys-D-Ala-D-Ala)](n+1)-di-trans,octa-cis-undecaprenyl diphosphate + di-trans,octa-cis-undecaprenyl diphosphate + H(+) [RHEA:23708]
Member: UDP-N-acetylmuramoyl-tripeptide--D-alanyl-D-alanine ligase (EC 6.3.2.10). Genes: murF (FLAT13_01420, A0A6V6YU62)
  D-alanyl-D-alanine + UDP-N-acetyl-alpha-D-muramoyl-L-alanyl-gamma-D-glutamyl-meso-2,6-diaminopimelate + ATP = UDP-N-acetyl-alpha-D-muramoyl-L-alanyl-gamma-D-glutamyl-meso-2,6-diaminopimeloyl-D-alanyl-D-alanine + ADP + phosphate + H(+) [RHEA:28374]
Member: phospho-N-acetylmuramoyl-pentapeptide-transferase (EC 2.7.8.13). Genes: mraY (FLAT13_01183, A0A6V6YSU5)
  UDP-N-acetyl-alpha-D-muramoyl-L-alanyl-gamma-D-glutamyl-meso-2,6-diaminopimeloyl-D-alanyl-D-alanine + di-trans,octa-cis-undecaprenyl phosphate = di-trans,octa-cis-undecaprenyl diphospho-N-acetyl-alpha-D-muramoyl-L-alanyl-D-glutamyl-meso-2,6-diaminopimeloyl-D-alanyl-D-alanine + UMP [RHEA:28386]
Member: undecaprenyldiphospho-muramoylpentapeptide beta-N-acetylglucosaminyltransferase (EC 2.4.1.227). Genes: murG (FLAT13_01180, A0A6V6YT98)
  di-trans,octa-cis-undecaprenyl diphospho-N-acetyl-alpha-D-muramoyl-L-alanyl-D-glutamyl-meso-2,6-diaminopimeloyl-D-alanyl-D-alanine + UDP-N-acetyl-alpha-D-glucosamine = di-trans,octa-cis-undecaprenyl diphospho-[N-acetyl-alpha-D-glucosaminyl-(1->4)]-N-acetyl-alpha-D-muramoyl-L-alanyl-D-glutamyl-meso-2,6-diaminopimeloyl-D-alanyl-D-alanine + UDP + H(+) [RHEA:31227]
Other members. Genes: FLAT13_00710 (A0A6V6YQ70), FLAT13_01221 (A0A6V6YTE2), FLAT13_02336 (A0A6V6YYE2), FLAT13_03055 (A0A6V6Z2G1)
